# Zpz_sc00079.1.g00330.1.sm.mkhc targets (part 8 of 13)

Organism: Zoysia pacifica
Source: PlantRegMap

Genes with the motif in their promoter, continued:
Zpz_sc01849.1.g00020.1.am.mk Zpz_sc03766.1.g00010.1.sm.mk Zpz_sc01054.1.g00110.1.am.mk Zpz_sc00039.1.g00320.1.am.mk Zpz_sc02202.1.g00040.1.sm.mkhc Zpz_sc00734.1.g00020.1.sm.mkhc Zpz_sc04069.1.g00050.1.sm.mkhc Zpz_sc00919.1.g00170.1.am.mk Zpz_sc00020.1.g01090.1.sm.mk Zpz_sc01747.1.g00050.1.am.mk Zpz_sc00398.1.g00230.1.sm.mk Zpz_sc03597.1.g00090.1.am.mk Zpz_sc00379.1.g00170.1.am.mk Zpz_sc01517.1.g00040.1.sm.mk Zpz_sc00251.1.g00210.1.sm.mkhc Zpz_sc01266.1.g00220.1.sm.mk Zpz_sc01087.1.g00090.1.am.mk Zpz_sc05227.1.g00030.1.sm.mkhc Zpz_sc01045.1.g00170.1.am.mk Zpz_sc00961.1.g00090.1.am.mk Zpz_sc03561.1.g00100.1.sm.mkhc Zpz_sc00018.1.g00390.1.sm.mkhc Zpz_sc02953.1.g00060.1.am.mk Zpz_sc01294.1.g00190.1.am.mk Zpz_sc01483.1.g00090.1.am.mk
Zpz_sc00001.1.g03060.1.am.mk Zpz_sc02359.1.g00020.1.sm.mkhc Zpz_sc02102.1.g00060.1.sm.mkhc Zpz_sc07431.1.g00010.1.am.mk Zpz_sc00281.1.g00300.1.am.mk Zpz_sc00948.1.g00060.1.am.mkhc Zpz_sc00892.1.g00080.1.sm.mkhc Zpz_sc02891.1.g00100.1.am.mkhc Zpz_sc01024.1.g00060.1.sm.mkhc Zpz_sc01219.1.g00080.1.sm.mk Zpz_sc00143.1.g00230.1.sm.mk Zpz_sc03013.1.g00040.1.sm.mkhc Zpz_sc04341.1.g00010.1.am.mk Zpz_sc01559.1.g00080.1.am.mk Zpz_sc00033.1.g00960.1.sm.mk Zpz_sc00418.1.g00180.1.sm.mk Zpz_sc00257.1.g00020.1.am.mk Zpz_sc00237.1.g00400.1.am.mk Zpz_sc04634.1.g00010.1.am.mkhc Zpz_sc00717.1.g00310.1.am.mk Zpz_sc01158.1.g00180.1.sm.mkhc Zpz_sc00292.1.g00350.1.sm.mk Zpz_sc00930.1.g00180.1.sm.mkhc Zpz_sc00008.1.g01430.1.sm.mkhc Zpz_sc00002.1.g00780.1.sm.mkhc
Zpz_sc00058.1.g00520.1.am.mk Zpz_sc00190.1.g00020.1.sm.mk Zpz_sc01871.1.g00120.1.sm.mkhc Zpz_sc00184.1.g00050.1.sm.mk Zpz_sc00526.1.g00250.1.am.mk Zpz_sc06152.1.g00030.1.sm.mkhc Zpz_sc00252.1.g00160.1.sm.mkhc Zpz_sc01147.1.g00210.1.sm.mkhc Zpz_sc00050.1.g00410.1.sm.mkhc Zpz_sc00874.1.g00060.1.am.mk Zpz_sc02099.1.g00070.1.am.mk Zpz_sc00167.1.g00140.1.sm.mkhc Zpz_sc01852.1.g00050.1.am.mkhc Zpz_sc00015.1.g00710.1.am.mkhc Zpz_sc00140.1.g00300.1.sm.mkhc Zpz_sc00712.1.g00070.1.sm.mkhc Zpz_sc00014.1.g00040.1.es.mkhc Zpz_sc00220.1.g00340.1.am.mk Zpz_sc01182.1.g00130.1.am.mkhc Zpz_sc01710.1.g00040.1.sm.mk Zpz_sc00366.1.g00290.1.sm.mk Zpz_sc00535.1.g00350.1.sm.mk Zpz_sc01226.1.g00080.1.sm.mk Zpz_sc01957.1.g00100.1.sm.mkhc Zpz_sc00553.1.g00020.1.sm.mkhc
Zpz_sc05022.1.g00020.1.sm.mk Zpz_sc00096.1.g00210.1.sm.mk Zpz_sc00418.1.g00100.1.sm.mk Zpz_sc02155.1.g00060.1.sm.mk Zpz_sc01885.1.g00100.1.am.mk Zpz_sc00911.1.g00110.1.sm.mkhc Zpz_sc03307.1.g00050.1.am.mk Zpz_sc00090.1.g00660.1.am.mk Zpz_sc01523.1.g00060.1.am.mk Zpz_sc00132.1.g00110.1.am.mk Zpz_sc02036.1.g00140.1.sm.mk Zpz_sc01071.1.g00040.1.am.mkhc Zpz_sc04243.1.g00010.1.am.mk Zpz_sc05192.1.g00020.1.am.mk Zpz_sc02204.1.g00110.1.sm.mkhc Zpz_sc01611.1.g00150.1.am.mk Zpz_sc01855.1.g00060.1.sm.mkhc Zpz_sc01857.1.g00100.1.sm.mkhc Zpz_sc01134.1.g00020.1.am.mkhc Zpz_sc00466.1.g00060.1.sm.mkhc Zpz_sc03334.1.g00010.1.sm.mkhc Zpz_sc00077.1.g00210.1.am.mk Zpz_sc00608.1.g00020.1.sm.mkhc Zpz_sc02319.1.g00110.1.sm.mk Zpz_sc00246.1.g00230.1.am.mk
Zpz_sc01032.1.g00020.1.am.mk Zpz_sc01528.1.g00020.1.sm.mkhc Zpz_sc00002.1.g01670.1.sm.mkhc Zpz_sc04798.1.g00020.1.sm.mk Zpz_sc00240.1.g00200.1.sm.mk Zpz_sc02344.1.g00040.1.sm.mkhc Zpz_sc00765.1.g00110.1.sm.mk Zpz_sc00717.1.g00050.1.am.mk Zpz_sc00310.1.g00220.1.am.mkhc Zpz_sc00569.1.g00120.1.am.mk Zpz_sc02457.1.g00080.1.am.mk Zpz_sc00160.1.g00390.1.sm.mkhc Zpz_sc05203.1.g00030.1.sm.mk Zpz_sc04358.1.g00030.1.am.mk Zpz_sc01657.1.g00030.1.sm.mk Zpz_sc09390.1.g00010.1.am.mk Zpz_sc00306.1.g00170.1.am.mk Zpz_sc00616.1.g00060.1.sm.mk Zpz_sc00380.1.g00160.1.es.mkhc Zpz_sc07030.1.g00010.1.am.mk Zpz_sc02880.1.g00020.1.am.mk Zpz_sc00831.1.g00060.1.sm.mkhc Zpz_sc00020.1.g00600.1.sm.mk Zpz_sc02201.1.g00050.1.sm.mk Zpz_sc03263.1.g00060.1.sm.mkhc
Zpz_sc00899.1.g00030.1.sm.mkhc Zpz_sc01310.1.g00130.1.am.mk Zpz_sc00528.1.g00020.1.am.mk Zpz_sc03279.1.g00010.1.sm.mk Zpz_sc00026.1.g00060.1.sm.mkhc Zpz_sc00153.1.g00160.1.sm.mk Zpz_sc00056.1.g00280.1.am.mk Zpz_sc01103.1.g00180.1.am.mkhc Zpz_sc00255.1.g00240.1.am.mk Zpz_sc01286.1.g00070.1.am.mk Zpz_sc01224.1.g00190.1.sm.mk Zpz_sc00694.1.g00110.1.sm.mkhc Zpz_sc00179.1.g00130.1.am.mk Zpz_sc00140.1.g00100.1.sm.mkhc Zpz_sc00839.1.g00120.1.am.mk Zpz_sc01084.1.g00100.1.sm.mkhc Zpz_sc01237.1.g00010.1.sm.mkhc Zpz_sc00015.1.g00430.1.am.mkhc Zpz_sc02591.1.g00040.1.sm.mk Zpz_sc00045.1.g00410.1.sm.mk Zpz_sc01020.1.g00010.1.sm.mkhc Zpz_sc00139.1.g00180.1.am.mk Zpz_sc00476.1.g00120.1.sm.mk Zpz_sc00021.1.g00040.1.am.mk Zpz_sc00389.1.g00180.1.sm.mkhc
Zpz_sc04474.1.g00020.1.sm.mkhc Zpz_sc01864.1.g00060.1.am.mk Zpz_sc00160.1.g00380.1.sm.mkhc Zpz_sc02826.1.g00060.1.sm.mk Zpz_sc00124.1.g00190.1.sm.mk Zpz_sc09337.1.g00010.1.am.mk Zpz_sc00035.1.g00510.1.am.mk Zpz_sc01508.1.g00040.1.am.mk Zpz_sc01196.1.g00270.1.am.mk Zpz_sc00001.1.g01410.1.am.mkhc Zpz_sc02817.1.g00010.1.sm.mkhc Zpz_sc04157.1.g00030.1.am.mkhc Zpz_sc00312.1.g00090.1.am.mk Zpz_sc00246.1.g00530.1.am.mk Zpz_sc01070.1.g00240.1.sm.mkhc Zpz_sc01474.1.g00080.1.sm.mk Zpz_sc01360.1.g00030.1.am.mkhc Zpz_sc03758.1.g00070.1.sm.mk Zpz_sc02788.1.g00060.1.am.mk Zpz_sc00506.1.g00120.1.sm.mk Zpz_sc06127.1.g00010.1.am.mk Zpz_sc00044.1.g00210.1.sm.mkhc Zpz_sc00432.1.g00020.1.sm.mk Zpz_sc00475.1.g00210.1.sm.mk Zpz_sc03546.1.g00010.1.sm.mkhc
Zpz_sc02362.1.g00070.1.am.mk Zpz_sc00192.1.g00160.1.am.mk Zpz_sc00120.1.g00800.1.sm.mkhc Zpz_sc01478.1.g00090.1.am.mk Zpz_sc02132.1.g00050.1.am.mk Zpz_sc00935.1.g00040.1.sm.mkhc Zpz_sc00499.1.g00250.1.am.mkhc Zpz_sc02531.1.g00010.1.sm.mkhc Zpz_sc00031.1.g00440.1.am.mk Zpz_sc00418.1.g00040.1.sm.mkhc Zpz_sc07854.1.g00010.1.sm.mk Zpz_sc04431.1.g00020.1.am.mk Zpz_sc03593.1.g00050.1.sm.mk Zpz_sc00307.1.g00020.1.am.mk Zpz_sc01662.1.g00120.1.sm.mkhc Zpz_sc04299.1.g00040.1.sm.mkhc Zpz_sc01277.1.g00210.1.am.mk Zpz_sc02724.1.g00090.1.sm.mk Zpz_sc00659.1.g00160.1.am.mk Zpz_sc01117.1.g00050.1.sm.mk Zpz_sc00064.1.g00100.1.am.mkhc Zpz_sc01165.1.g00030.1.sm.mk Zpz_sc02133.1.g00020.1.am.mk Zpz_sc00928.1.g00100.1.am.mkhc Zpz_sc05900.1.g00020.1.sm.mk
Zpz_sc02895.1.g00080.1.am.mk Zpz_sc01103.1.g00160.1.am.mk Zpz_sc00634.1.g00160.1.sm.mk Zpz_sc03067.1.g00100.1.sm.mk Zpz_sc00125.1.g00230.1.sm.mkhc Zpz_sc05065.1.g00010.1.sm.mk Zpz_sc03024.1.g00030.1.sm.mk Zpz_sc01535.1.g00100.1.am.mk Zpz_sc00142.1.g00060.1.sm.mkhc Zpz_sc01119.1.g00050.1.sm.mk Zpz_sc02130.1.g00100.1.sm.mkhc Zpz_sc01290.1.g00020.1.sm.mkhc Zpz_sc04129.1.g00030.1.sm.mk Zpz_sc00800.1.g00320.1.sm.mkhc Zpz_sc00466.1.g00320.1.sm.mk Zpz_sc01417.1.g00220.1.sm.mk Zpz_sc00005.1.g00720.1.sm.mk Zpz_sc01023.1.g00170.1.sm.mk Zpz_sc04355.1.g00050.1.sm.mk Zpz_sc00509.1.g00290.1.sm.mkhc Zpz_sc00587.1.g00150.1.am.mkhc Zpz_sc01482.1.g00060.1.sm.mkhc Zpz_sc00030.1.g00440.1.am.mk Zpz_sc01592.1.g00040.1.am.mk Zpz_sc01679.1.g00050.1.am.mk
Zpz_sc00149.1.g00620.1.am.mk Zpz_sc00809.1.g00170.1.sm.mk Zpz_sc02138.1.g00040.1.sm.mkhc Zpz_sc00536.1.g00030.1.sm.mkhc Zpz_sc00783.1.g00030.1.sm.mk Zpz_sc00013.1.g00660.1.sm.mkhc Zpz_sc01647.1.g00180.1.sm.mkhc Zpz_sc00002.1.g01220.1.sm.mk Zpz_sc00908.1.g00060.1.am.mkhc Zpz_sc00646.1.g00290.1.sm.mkhc Zpz_sc00029.1.g00870.1.am.mk Zpz_sc01107.1.g00100.1.sm.mk Zpz_sc01829.1.g00060.1.sm.mk Zpz_sc02998.1.g00030.1.am.mk Zpz_sc00031.1.g01060.1.am.mk Zpz_sc01718.1.g00070.1.sm.mk Zpz_sc01042.1.g00280.1.am.mk Zpz_sc04334.1.g00030.1.am.mk Zpz_sc00696.1.g00010.1.am.mk Zpz_sc04272.1.g00030.1.am.mk Zpz_sc01699.1.g00050.1.am.mk Zpz_sc00385.1.g00400.1.am.mkhc Zpz_sc00189.1.g00220.1.sm.mkhc Zpz_sc00945.1.g00110.1.sm.mkhc Zpz_sc00732.1.g00140.1.sm.mkhc
Zpz_sc02591.1.g00100.1.sm.mkhc Zpz_sc00103.1.g00150.1.sm.mk Zpz_sc00717.1.g00210.1.sm.mk Zpz_sc00105.1.g00350.1.sm.mk Zpz_sc01879.1.g00150.1.sm.mk Zpz_sc00010.1.g00460.1.sm.mkhc Zpz_sc01572.1.g00180.1.am.mk Zpz_sc00018.1.g00360.1.sm.mkhc Zpz_sc04280.1.g00070.1.sm.mk Zpz_sc00900.1.g00080.1.am.mkhc Zpz_sc02680.1.g00020.1.am.mk Zpz_sc00004.1.g01710.1.am.mk Zpz_sc01365.1.g00010.1.am.mk Zpz_sc01678.1.g00100.1.sm.mk Zpz_sc01483.1.g00140.1.sm.mk Zpz_sc00757.1.g00030.1.sm.mk Zpz_sc03295.1.g00010.1.sm.mk Zpz_sc03449.1.g00020.1.am.mkhc Zpz_sc00084.1.g00110.1.sm.mk Zpz_sc04718.1.g00020.1.am.mk Zpz_sc07717.1.g00010.1.am.mk Zpz_sc01026.1.g00090.1.sm.mkhc Zpz_sc00111.1.g00290.1.sm.mk Zpz_sc00033.1.g00890.1.am.mkhc Zpz_sc02565.1.g00010.1.am.mk
Zpz_sc00770.1.g00060.1.am.mk Zpz_sc00053.1.g00590.1.sm.mkhc Zpz_sc00187.1.g00470.1.am.mkhc Zpz_sc00756.1.g00180.1.am.mk Zpz_sc01042.1.g00080.1.sm.mk Zpz_sc00157.1.g00600.1.am.mk Zpz_sc00362.1.g00240.1.sm.mkhc Zpz_sc01584.1.g00110.1.sm.mkhc Zpz_sc00001.1.g00680.1.sm.mkhc Zpz_sc00461.1.g00220.1.sm.mk Zpz_sc00035.1.g00460.1.am.mkhc Zpz_sc02969.1.g00040.1.am.mk Zpz_sc03480.1.g00060.1.sm.mkhc Zpz_sc00608.1.g00080.1.sm.mkhc Zpz_sc05657.1.g00020.1.am.mk Zpz_sc00084.1.g00360.1.sm.mk Zpz_sc04223.1.g00050.1.sm.mk Zpz_sc04089.1.g00010.1.am.mk Zpz_sc00106.1.g00090.1.am.mk Zpz_sc02825.1.g00010.1.sm.mk Zpz_sc01315.1.g00070.1.sm.mk Zpz_sc05215.1.g00010.1.am.mk Zpz_sc00998.1.g00280.1.am.mk Zpz_sc00699.1.g00270.1.sm.mkhc Zpz_sc00023.1.g00430.1.sm.mkhc
Zpz_sc04116.1.g00010.1.am.mk Zpz_sc01528.1.g00070.1.am.mk Zpz_sc00034.1.g00480.1.am.mkhc Zpz_sc00090.1.g00670.1.sm.mkhc Zpz_sc03203.1.g00040.1.sm.mkhc Zpz_sc00791.1.g00100.1.am.mk Zpz_sc00878.1.g00030.1.sm.mkhc Zpz_sc00015.1.g00120.1.am.mk Zpz_sc01179.1.g00250.1.sm.mkhc Zpz_sc04337.1.g00020.1.sm.mkhc Zpz_sc02553.1.g00040.1.sm.mkhc Zpz_sc01516.1.g00200.1.sm.mkhc Zpz_sc02562.1.g00030.1.sm.mkhc Zpz_sc03765.1.g00050.1.sm.mkhc Zpz_sc01544.1.g00010.1.sm.mk Zpz_sc01222.1.g00050.1.am.mk Zpz_sc00800.1.g00110.1.am.mk Zpz_sc00046.1.g00580.1.sm.mkhc Zpz_sc00619.1.g00130.1.am.mk Zpz_sc00237.1.g00210.1.am.mk Zpz_sc00264.1.g00370.1.sm.mkhc Zpz_sc04905.1.g00050.1.am.mk Zpz_sc00889.1.g00120.1.am.mk Zpz_sc00517.1.g00260.1.sm.mkhc Zpz_sc00240.1.g00020.1.am.mk
Zpz_sc00714.1.g00190.1.am.mkhc Zpz_sc02465.1.g00110.1.sm.mk Zpz_sc00946.1.g00140.1.sm.mkhc Zpz_sc00581.1.g00200.1.sm.mkhc Zpz_sc00356.1.g00330.1.sm.mk Zpz_sc02908.1.g00060.1.am.mk Zpz_sc05850.1.g00010.1.am.mk Zpz_sc00013.1.g00570.1.am.mk Zpz_sc01745.1.g00160.1.sm.mkhc Zpz_sc01292.1.g00150.1.am.mk Zpz_sc01752.1.g00110.1.sm.mk Zpz_sc03117.1.g00010.1.sm.mk Zpz_sc01134.1.g00120.1.sm.mkhc Zpz_sc00709.1.g00050.1.am.mk Zpz_sc04022.1.g00010.1.sm.mk Zpz_sc00187.1.g00390.1.sm.mkhc Zpz_sc01803.1.g00170.1.am.mk Zpz_sc01671.1.g00130.1.sm.mk Zpz_sc02062.1.g00030.1.am.mk Zpz_sc00236.1.g00290.1.am.mk Zpz_sc01602.1.g00010.1.sm.mk Zpz_sc01752.1.g00140.1.am.mk Zpz_sc00012.1.g00120.1.am.mk Zpz_sc02862.1.g00020.1.sm.mk Zpz_sc01330.1.g00120.1.am.mk
Zpz_sc01376.1.g00020.1.am.mkhc Zpz_sc00360.1.g00340.1.sm.mk Zpz_sc03712.1.g00010.1.sm.mkhc Zpz_sc00588.1.g00220.1.sm.mk Zpz_sc00525.1.g00020.1.sm.mkhc Zpz_sc00056.1.g00230.1.sm.mk Zpz_sc00854.1.g00080.1.am.mkhc Zpz_sc01369.1.g00140.1.sm.mkhc Zpz_sc00466.1.g00120.1.sm.mk Zpz_sc00800.1.g00310.1.sm.mk Zpz_sc02059.1.g00070.1.sm.mkhc Zpz_sc00381.1.g00070.1.sm.mkhc Zpz_sc00014.1.g00330.1.sm.mkhc Zpz_sc00680.1.g00100.1.am.mk Zpz_sc02423.1.g00010.1.sm.mk Zpz_sc03600.1.g00010.1.am.mk Zpz_sc00887.1.g00160.1.sm.mkhc Zpz_sc01082.1.g00010.1.am.mk Zpz_sc05195.1.g00020.1.sm.mk Zpz_sc03315.1.g00020.1.sm.mkhc Zpz_sc03981.1.g00060.1.sm.mk Zpz_sc05927.1.g00030.1.am.mk Zpz_sc03205.1.g00020.1.sm.mkhc Zpz_sc03408.1.g00060.1.sm.mk Zpz_sc01184.1.g00040.1.sm.mkhc
Zpz_sc00318.1.g00180.1.sm.mkhc Zpz_sc00179.1.g00090.1.am.mk Zpz_sc00031.1.g00850.1.sm.mk Zpz_sc01607.1.g00200.1.sm.mkhc Zpz_sc01793.1.g00180.1.am.mk Zpz_sc01725.1.g00050.1.sm.mkhc Zpz_sc01970.1.g00030.1.am.mkhc Zpz_sc01855.1.g00140.1.sm.mk Zpz_sc07349.1.g00010.1.am.mk Zpz_sc00195.1.g00140.1.sm.mkhc Zpz_sc02664.1.g00020.1.sm.mk Zpz_sc01702.1.g00060.1.am.mk Zpz_sc02218.1.g00030.1.sm.mk Zpz_sc02026.1.g00130.1.sm.mkhc Zpz_sc00505.1.g00210.1.am.mk Zpz_sc01913.1.g00100.1.am.mk Zpz_sc03605.1.g00050.1.am.mk Zpz_sc05683.1.g00010.1.am.mk Zpz_sc03578.1.g00040.1.am.mk Zpz_sc02259.1.g00100.1.sm.mk Zpz_sc02997.1.g00040.1.sm.mkhc Zpz_sc00904.1.g00100.1.sm.mkhc Zpz_sc01676.1.g00170.1.sm.mk Zpz_sc01559.1.g00210.1.sm.mkhc Zpz_sc01220.1.g00210.1.sm.mk
Zpz_sc00225.1.g00150.1.sm.mkhc Zpz_sc00515.1.g00130.1.am.mk Zpz_sc01092.1.g00190.1.sm.mk Zpz_sc00933.1.g00170.1.am.mk Zpz_sc00730.1.g00170.1.am.mk Zpz_sc04446.1.g00030.1.am.mk Zpz_sc00263.1.g00160.1.sm.mk Zpz_sc00854.1.g00220.1.am.mk Zpz_sc00377.1.g00150.1.sm.mk Zpz_sc00095.1.g00480.1.am.mk Zpz_sc06276.1.g00010.1.am.mk Zpz_sc01307.1.g00010.1.sm.mk Zpz_sc00072.1.g00530.1.sm.mkhc Zpz_sc01254.1.g00160.1.am.mk Zpz_sc01476.1.g00050.1.sm.mkhc Zpz_sc00258.1.g00310.1.am.mk Zpz_sc02454.1.g00080.1.sm.mkhc Zpz_sc00566.1.g00050.1.sm.mkhc Zpz_sc00542.1.g00050.1.am.mk Zpz_sc00091.1.g00220.1.am.mk Zpz_sc11583.1.g00010.1.am.mk Zpz_sc02115.1.g00050.1.sm.mkhc Zpz_sc00820.1.g00080.1.sm.mkhc Zpz_sc06917.1.g00020.1.am.mk Zpz_sc01397.1.g00190.1.sm.mk
Zpz_sc00469.1.g00030.1.am.mk Zpz_sc03074.1.g00090.1.sm.mkhc Zpz_sc00544.1.g00100.1.sm.mkhc Zpz_sc01723.1.g00080.1.sm.mkhc Zpz_sc01732.1.g00070.1.am.mk Zpz_sc00604.1.g00180.1.am.mk Zpz_sc00310.1.g00250.1.am.mk Zpz_sc04082.1.g00040.1.am.mk Zpz_sc01292.1.g00200.1.sm.mk Zpz_sc04482.1.g00030.1.sm.mk Zpz_sc00020.1.g00610.1.sm.mkhc Zpz_sc00206.1.g00100.1.sm.mkhc Zpz_sc03723.1.g00040.1.sm.mk Zpz_sc00797.1.g00170.1.sm.mkhc Zpz_sc02864.1.g00040.1.sm.mk Zpz_sc02489.1.g00080.1.am.mk Zpz_sc00103.1.g00160.1.sm.mkhc Zpz_sc02528.1.g00030.1.sm.mkhc Zpz_sc04689.1.g00030.1.sm.mk Zpz_sc00900.1.g00040.1.am.mk Zpz_sc01175.1.g00120.1.sm.mk Zpz_sc00011.1.g00600.1.am.mk Zpz_sc00278.1.g00300.1.am.mk Zpz_sc00158.1.g00010.1.sm.mk Zpz_sc01325.1.g00090.1.sm.mk
Zpz_sc01483.1.g00150.1.am.mk Zpz_sc00171.1.g00580.1.sm.mkhc Zpz_sc00031.1.g01160.1.sm.mkhc Zpz_sc03644.1.g00060.1.am.mk Zpz_sc00032.1.g00040.1.sm.mk Zpz_sc04022.1.g00030.1.am.mk Zpz_sc03126.1.g00070.1.am.mk Zpz_sc10540.1.g00010.1.sm.mk Zpz_sc01948.1.g00130.1.am.mkhc Zpz_sc01146.1.g00170.1.sm.mkhc Zpz_sc02136.1.g00030.1.am.mk Zpz_sc00735.1.g00220.1.sm.mk Zpz_sc00619.1.g00080.1.am.mk Zpz_sc00576.1.g00170.1.sm.mk Zpz_sc02110.1.g00140.1.am.mk Zpz_sc00086.1.g00080.1.sm.mk Zpz_sc00234.1.g00150.1.sm.mkhc Zpz_sc04161.1.g00030.1.sm.mk Zpz_sc00001.1.g02550.1.sm.mkhc Zpz_sc01171.1.g00050.1.sm.mkhc Zpz_sc00880.1.g00050.1.sm.mkhc Zpz_sc00725.1.g00180.1.am.mk Zpz_sc00435.1.g00330.1.am.mkhc Zpz_sc00481.1.g00290.1.es.mkhc Zpz_sc00053.1.g00310.1.sm.mkhc
Zpz_sc00161.1.g00290.1.sm.mk Zpz_sc04686.1.g00050.1.am.mk Zpz_sc00745.1.g00160.1.sm.mk Zpz_sc00351.1.g00100.1.sm.mkhc Zpz_sc00636.1.g00010.1.sm.mkhc Zpz_sc03700.1.g00030.1.am.mk Zpz_sc00217.1.g00070.1.sm.mk Zpz_sc00121.1.g00660.1.am.mk Zpz_sc01690.1.g00070.1.sm.mk Zpz_sc00945.1.g00020.1.am.mkhc Zpz_sc00146.1.g00660.1.sm.mk Zpz_sc00035.1.g00040.1.sm.mk Zpz_sc03937.1.g00020.1.am.mkhc Zpz_sc00052.1.g00220.1.sm.mkhc Zpz_sc00079.1.g00640.1.am.mk Zpz_sc03246.1.g00090.1.am.mk Zpz_sc00257.1.g00450.1.am.mkhc Zpz_sc00446.1.g00040.1.am.mk Zpz_sc01239.1.g00070.1.am.mkhc Zpz_sc00041.1.g00230.1.am.mk Zpz_sc00177.1.g00190.1.am.mk Zpz_sc00117.1.g00110.1.sm.mkhc Zpz_sc01072.1.g00120.1.sm.mkhc Zpz_sc01441.1.g00110.1.am.mkhc Zpz_sc00348.1.g00160.1.sm.mk
Zpz_sc00119.1.g00300.1.sm.mkhc Zpz_sc00187.1.g00370.1.es.mkhc Zpz_sc01496.1.g00020.1.am.mk Zpz_sc00687.1.g00340.1.sm.mk Zpz_sc00372.1.g00330.1.sm.mk Zpz_sc00844.1.g00170.1.sm.mkhc Zpz_sc00235.1.g00450.1.sm.mkhc Zpz_sc00244.1.g00240.1.sm.mkhc Zpz_sc02036.1.g00120.1.sm.mk Zpz_sc00803.1.g00110.1.sm.mkhc Zpz_sc01335.1.g00050.1.am.mk Zpz_sc00393.1.g00390.1.am.mkhc Zpz_sc04464.1.g00040.1.sm.mkhc Zpz_sc00992.1.g00030.1.am.mkhc Zpz_sc01278.1.g00060.1.am.mkhc Zpz_sc01662.1.g00250.1.sm.mkhc Zpz_sc00252.1.g00080.1.sm.mkhc Zpz_sc00149.1.g00410.1.am.mk Zpz_sc02926.1.g00070.1.sm.mkhc Zpz_sc00412.1.g00180.1.am.mk Zpz_sc00124.1.g00360.1.sm.mkhc Zpz_sc01004.1.g00080.1.am.mk Zpz_sc02902.1.g00020.1.am.mk Zpz_sc01210.1.g00220.1.am.mk Zpz_sc00056.1.g00350.1.am.mk
Zpz_sc00665.1.g00290.1.sm.mkhc Zpz_sc01536.1.g00010.1.sm.mk Zpz_sc01165.1.g00210.1.sm.mk Zpz_sc09875.1.g00010.1.am.mk Zpz_sc00096.1.g00390.1.am.mk Zpz_sc00031.1.g00170.1.sm.mkhc Zpz_sc02401.1.g00040.1.sm.mk Zpz_sc00716.1.g00040.1.sm.mk Zpz_sc05320.1.g00040.1.sm.mk Zpz_sc00134.1.g00340.1.am.mk Zpz_sc02865.1.g00070.1.am.mk Zpz_sc01700.1.g00080.1.am.mk Zpz_sc00027.1.g00360.1.am.mk Zpz_sc05075.1.g00010.1.am.mk Zpz_sc01129.1.g00140.1.am.mk Zpz_sc04536.1.g00010.1.am.mkhc Zpz_sc05228.1.g00030.1.sm.mk Zpz_sc05808.1.g00010.1.am.mk Zpz_sc02463.1.g00140.1.sm.mk Zpz_sc01239.1.g00050.1.am.mkhc Zpz_sc04364.1.g00030.1.am.mkhc Zpz_sc02617.1.g00030.1.sm.mkhc Zpz_sc00368.1.g00270.1.am.mk Zpz_sc02818.1.g00060.1.am.mk Zpz_sc01226.1.g00090.1.am.mkhc
Zpz_sc03272.1.g00030.1.am.mk Zpz_sc00016.1.g00380.1.sm.mk Zpz_sc00304.1.g00050.1.sm.mkhc Zpz_sc04385.1.g00020.1.am.mk Zpz_sc00289.1.g00240.1.am.mk Zpz_sc03625.1.g00040.1.am.mkhc Zpz_sc01118.1.g00060.1.sm.mkhc Zpz_sc01608.1.g00070.1.es.mkhc Zpz_sc01434.1.g00050.1.am.mk Zpz_sc00528.1.g00170.1.sm.mkhc Zpz_sc01376.1.g00050.1.sm.mkhc Zpz_sc00845.1.g00170.1.sm.mk Zpz_sc02830.1.g00040.1.am.mkhc Zpz_sc01682.1.g00090.1.am.mk Zpz_sc02564.1.g00010.1.am.mk Zpz_sc02618.1.g00060.1.sm.mkhc Zpz_sc00941.1.g00100.1.sm.mkhc Zpz_sc00148.1.g00120.1.sm.mkhc Zpz_sc01147.1.g00150.1.am.mk Zpz_sc00278.1.g00160.1.am.mk Zpz_sc00001.1.g00630.1.am.mk Zpz_sc01186.1.g00140.1.sm.mk Zpz_sc00667.1.g00040.1.sm.mk Zpz_sc01434.1.g00040.1.sm.mk Zpz_sc00668.1.g00030.1.sm.mkhc
Zpz_sc00420.1.g00130.1.am.mk Zpz_sc02325.1.g00050.1.am.mkhc Zpz_sc00156.1.g00210.1.sm.mk Zpz_sc00050.1.g00820.1.am.mk Zpz_sc00034.1.g00280.1.sm.mkhc Zpz_sc01919.1.g00070.1.sm.mkhc Zpz_sc00911.1.g00060.1.sm.mkhc Zpz_sc00524.1.g00090.1.sm.mkhc Zpz_sc01176.1.g00130.1.am.mkhc Zpz_sc02102.1.g00140.1.am.mk Zpz_sc00824.1.g00020.1.am.mk Zpz_sc00016.1.g01260.1.sm.mkhc Zpz_sc00857.1.g00340.1.sm.mk Zpz_sc01055.1.g00160.1.am.mk Zpz_sc02690.1.g00070.1.am.mkhc Zpz_sc00559.1.g00210.1.am.mk Zpz_sc00074.1.g00070.1.am.mk Zpz_sc00007.1.g01410.1.sm.mk Zpz_sc01084.1.g00120.1.sm.mkhc Zpz_sc00942.1.g00260.1.am.mk Zpz_sc03893.1.g00010.1.am.mk Zpz_sc01142.1.g00100.1.sm.mk Zpz_sc01784.1.g00070.1.sm.mk Zpz_sc02126.1.g00050.1.sm.mkhc Zpz_sc00915.1.g00170.1.am.mk
Zpz_sc00340.1.g00010.1.sm.mkhc Zpz_sc01689.1.g00150.1.sm.mkhc Zpz_sc00043.1.g00390.1.sm.mk Zpz_sc00586.1.g00070.1.sm.mkhc Zpz_sc03612.1.g00060.1.sm.mkhc Zpz_sc01005.1.g00020.1.sm.mkhc Zpz_sc03217.1.g00060.1.am.mk Zpz_sc00582.1.g00070.1.sm.mk Zpz_sc02968.1.g00070.1.sm.mkhc Zpz_sc01240.1.g00130.1.sm.mk Zpz_sc00382.1.g00090.1.sm.mkhc Zpz_sc00115.1.g00140.1.sm.mk Zpz_sc01753.1.g00050.1.sm.mkhc Zpz_sc00206.1.g00420.1.sm.mkhc Zpz_sc01812.1.g00040.1.am.mkhc Zpz_sc00483.1.g00020.1.sm.mk Zpz_sc01827.1.g00060.1.am.mkhc Zpz_sc00268.1.g00100.1.am.mk Zpz_sc00201.1.g00260.1.am.mk Zpz_sc01086.1.g00080.1.sm.mkhc Zpz_sc03278.1.g00060.1.sm.mk Zpz_sc01048.1.g00120.1.am.mk Zpz_sc02509.1.g00130.1.am.mk Zpz_sc02092.1.g00160.1.am.mk Zpz_sc03102.1.g00030.1.am.mkhc
Zpz_sc00035.1.g00810.1.am.mk Zpz_sc01403.1.g00110.1.sm.mk Zpz_sc02629.1.g00070.1.sm.mkhc Zpz_sc00565.1.g00200.1.am.mk Zpz_sc00034.1.g00490.1.am.mk Zpz_sc00312.1.g00260.1.sm.mk Zpz_sc00563.1.g00180.1.sm.mkhc Zpz_sc00279.1.g00180.1.sm.mk Zpz_sc01262.1.g00030.1.am.mkhc Zpz_sc03885.1.g00030.1.am.mkhc Zpz_sc03070.1.g00030.1.am.mk Zpz_sc00508.1.g00050.1.am.mk Zpz_sc03037.1.g00010.1.sm.mkhc Zpz_sc01089.1.g00030.1.am.mk Zpz_sc00115.1.g00240.1.sm.mkhc Zpz_sc02261.1.g00050.1.am.mkhc Zpz_sc03000.1.g00010.1.am.mk Zpz_sc00629.1.g00100.1.am.mk Zpz_sc00409.1.g00020.1.sm.mkhc Zpz_sc01458.1.g00140.1.am.mkhc Zpz_sc03312.1.g00020.1.am.mk Zpz_sc00899.1.g00140.1.sm.mkhc Zpz_sc00110.1.g00560.1.sm.mkhc Zpz_sc00113.1.g00530.1.am.mk Zpz_sc00007.1.g01120.1.am.mk
Zpz_sc01068.1.g00070.1.am.mk Zpz_sc00282.1.g00300.1.sm.mkhc Zpz_sc03466.1.g00020.1.sm.mkhc Zpz_sc01912.1.g00080.1.sm.mkhc Zpz_sc01203.1.g00130.1.sm.mk Zpz_sc00449.1.g00010.1.am.mk Zpz_sc01043.1.g00100.1.sm.mk Zpz_sc00695.1.g00220.1.sm.mkhc Zpz_sc00274.1.g00110.1.am.mkhc Zpz_sc00805.1.g00060.1.sm.mkhc Zpz_sc00022.1.g00660.1.am.mkhc Zpz_sc02185.1.g00040.1.sm.mkhc Zpz_sc00008.1.g00500.1.am.mk Zpz_sc03853.1.g00030.1.am.mk Zpz_sc02244.1.g00090.1.sm.mk Zpz_sc00780.1.g00230.1.sm.mkhc Zpz_sc03098.1.g00050.1.am.mkhc Zpz_sc02372.1.g00070.1.sm.mk Zpz_sc05626.1.g00010.1.am.mk Zpz_sc00420.1.g00230.1.sm.mk Zpz_sc00121.1.g00630.1.am.mkhc Zpz_sc01315.1.g00140.1.sm.mk Zpz_sc00346.1.g00440.1.sm.mk Zpz_sc00209.1.g00410.1.sm.mk Zpz_sc00033.1.g00330.1.am.mk
Zpz_sc00657.1.g00290.1.am.mk Zpz_sc04639.1.g00050.1.sm.mkhc Zpz_sc03031.1.g00020.1.sm.mkhc Zpz_sc01281.1.g00030.1.am.mk Zpz_sc02655.1.g00030.1.am.mkhc Zpz_sc01119.1.g00010.1.sm.mk Zpz_sc03004.1.g00010.1.am.mk Zpz_sc01038.1.g00080.1.sm.mk Zpz_sc00797.1.g00020.1.sm.mk Zpz_sc00823.1.g00210.1.sm.mkhc Zpz_sc00289.1.g00080.1.sm.mkhc Zpz_sc00774.1.g00010.1.am.mk Zpz_sc03735.1.g00010.1.sm.mk Zpz_sc05216.1.g00030.1.am.mkhc Zpz_sc01509.1.g00150.1.am.mkhc Zpz_sc00854.1.g00030.1.sm.mk Zpz_sc00410.1.g00010.1.sm.mk Zpz_sc01894.1.g00080.1.am.mk Zpz_sc03255.1.g00020.1.am.mk Zpz_sc00553.1.g00030.1.sm.mk Zpz_sc01547.1.g00110.1.am.mk Zpz_sc00777.1.g00170.1.am.mk Zpz_sc00290.1.g00130.1.am.mk Zpz_sc01860.1.g00090.1.es.mkhc Zpz_sc00808.1.g00080.1.am.mk
Zpz_sc01235.1.g00220.1.sm.mk Zpz_sc02897.1.g00030.1.am.mkhc Zpz_sc01225.1.g00010.1.am.mk Zpz_sc02275.1.g00040.1.sm.mk Zpz_sc04519.1.g00050.1.sm.mkhc Zpz_sc00702.1.g00070.1.sm.mkhc Zpz_sc02735.1.g00050.1.am.mkhc Zpz_sc05115.1.g00050.1.am.mk Zpz_sc03737.1.g00050.1.am.mk Zpz_sc00518.1.g00280.1.sm.mkhc Zpz_sc00016.1.g01320.1.sm.mk Zpz_sc02021.1.g00110.1.am.mk Zpz_sc03085.1.g00100.1.am.mk Zpz_sc00986.1.g00160.1.am.mk Zpz_sc01375.1.g00020.1.sm.mkhc Zpz_sc00392.1.g00200.1.am.mk Zpz_sc03608.1.g00050.1.sm.mk Zpz_sc00709.1.g00260.1.sm.mk Zpz_sc02428.1.g00040.1.am.mk Zpz_sc01210.1.g00140.1.am.mk Zpz_sc00245.1.g00110.1.sm.mkhc Zpz_sc01495.1.g00020.1.am.mk Zpz_sc02232.1.g00020.1.sm.mkhc Zpz_sc00509.1.g00260.1.sm.mkhc Zpz_sc00592.1.g00060.1.sm.mk
Zpz_sc02720.1.g00080.1.am.mk Zpz_sc00208.1.g00120.1.sm.mkhc Zpz_sc01900.1.g00150.1.sm.mk Zpz_sc01602.1.g00130.1.sm.mk Zpz_sc05203.1.g00040.1.am.mk Zpz_sc00027.1.g00990.1.sm.mk Zpz_sc00027.1.g01200.1.sm.mk Zpz_sc03995.1.g00020.1.am.mk Zpz_sc00123.1.g00330.1.am.mkhc Zpz_sc01815.1.g00190.1.am.mk Zpz_sc00377.1.g00280.1.sm.mkhc Zpz_sc00148.1.g00640.1.am.mk Zpz_sc02922.1.g00010.1.am.mk Zpz_sc00338.1.g00220.1.am.mkhc Zpz_sc02156.1.g00070.1.am.mk Zpz_sc00491.1.g00240.1.am.mk Zpz_sc00823.1.g00200.1.sm.mk Zpz_sc00010.1.g00060.1.am.mk Zpz_sc00016.1.g00500.1.sm.mk Zpz_sc01655.1.g00060.1.sm.mkhc Zpz_sc00940.1.g00020.1.sm.mkhc Zpz_sc00550.1.g00380.1.am.mkhc Zpz_sc01562.1.g00080.1.am.mk Zpz_sc00070.1.g00100.1.am.mk Zpz_sc00644.1.g00340.1.am.mkhc
Zpz_sc01021.1.g00100.1.sm.mkhc Zpz_sc01410.1.g00020.1.am.mk Zpz_sc00381.1.g00180.1.sm.mkhc Zpz_sc01113.1.g00030.1.am.mk Zpz_sc03690.1.g00040.1.sm.mkhc Zpz_sc02028.1.g00050.1.am.mkhc Zpz_sc00887.1.g00150.1.am.mk Zpz_sc00225.1.g00140.1.sm.mk Zpz_sc01280.1.g00130.1.sm.mk Zpz_sc00003.1.g00190.1.am.mk Zpz_sc00537.1.g00130.1.am.mk Zpz_sc00001.1.g02600.1.sm.mk Zpz_sc02375.1.g00080.1.sm.mkhc Zpz_sc00012.1.g00620.1.am.mk Zpz_sc02220.1.g00060.1.am.mkhc Zpz_sc01080.1.g00250.1.am.mk Zpz_sc00107.1.g00510.1.sm.mk Zpz_sc00644.1.g00270.1.am.mk Zpz_sc06510.1.g00020.1.sm.mk Zpz_sc08709.1.g00010.1.am.mk Zpz_sc01402.1.g00110.1.sm.mkhc Zpz_sc04145.1.g00060.1.am.mk Zpz_sc01084.1.g00040.1.am.mk Zpz_sc00899.1.g00170.1.sm.mk Zpz_sc01906.1.g00070.1.am.mk
Zpz_sc00712.1.g00290.1.sm.mkhc Zpz_sc01331.1.g00110.1.sm.mk Zpz_sc00905.1.g00140.1.sm.mkhc Zpz_sc01420.1.g00040.1.sm.mk Zpz_sc02913.1.g00060.1.am.mk Zpz_sc00068.1.g00310.1.am.mk Zpz_sc01126.1.g00310.1.am.mk Zpz_sc04259.1.g00040.1.am.mk Zpz_sc03818.1.g00010.1.am.mk Zpz_sc00003.1.g02170.1.am.mk Zpz_sc00508.1.g00020.1.sm.mk Zpz_sc00165.1.g00250.1.sm.mkhc Zpz_sc00267.1.g00410.1.am.mkhc Zpz_sc00762.1.g00020.1.am.mkhc Zpz_sc02770.1.g00100.1.am.mk Zpz_sc01949.1.g00090.1.sm.mk Zpz_sc03210.1.g00040.1.am.mk Zpz_sc02272.1.g00060.1.sm.mk Zpz_sc00289.1.g00360.1.es.mkhc Zpz_sc01106.1.g00050.1.am.mk Zpz_sc00318.1.g00190.1.am.mk Zpz_sc02849.1.g00010.1.sm.mk Zpz_sc01116.1.g00040.1.am.mk Zpz_sc00486.1.g00270.1.sm.mkhc Zpz_sc03741.1.g00010.1.sm.mk
Zpz_sc00847.1.g00140.1.sm.mk Zpz_sc00349.1.g00110.1.sm.mkhc Zpz_sc00246.1.g00390.1.sm.mkhc Zpz_sc03942.1.g00030.1.am.mkhc Zpz_sc01322.1.g00080.1.am.mk Zpz_sc02446.1.g00110.1.am.mk Zpz_sc05214.1.g00040.1.am.mk Zpz_sc03246.1.g00060.1.am.mk Zpz_sc01742.1.g00160.1.am.mk Zpz_sc01581.1.g00040.1.am.mkhc Zpz_sc02067.1.g00110.1.sm.mkhc Zpz_sc00539.1.g00330.1.am.mk Zpz_sc00847.1.g00080.1.sm.mkhc Zpz_sc00005.1.g00330.1.sm.mk Zpz_sc00016.1.g00240.1.am.mk Zpz_sc00580.1.g00130.1.sm.mk Zpz_sc00020.1.g00730.1.sm.mkhc Zpz_sc01742.1.g00130.1.am.mkhc Zpz_sc00938.1.g00180.1.am.mk Zpz_sc00014.1.g00290.1.am.mk Zpz_sc02667.1.g00010.1.am.mk Zpz_sc00927.1.g00070.1.am.mk Zpz_sc00168.1.g00700.1.sm.mkhc Zpz_sc00088.1.g00340.1.sm.mkhc Zpz_sc00165.1.g00140.1.am.mk
Zpz_sc00029.1.g00020.1.am.mk Zpz_sc00378.1.g00140.1.am.mk Zpz_sc00403.1.g00140.1.sm.mkhc Zpz_sc01506.1.g00040.1.am.mkhc Zpz_sc00655.1.g00090.1.am.mk Zpz_sc02550.1.g00070.1.sm.mkhc Zpz_sc00011.1.g00770.1.sm.mkhc Zpz_sc00257.1.g00030.1.sm.mk Zpz_sc02464.1.g00020.1.sm.mk Zpz_sc04165.1.g00010.1.sm.mk Zpz_sc00003.1.g02180.1.am.mk Zpz_sc00079.1.g00610.1.sm.mk Zpz_sc02189.1.g00070.1.sm.mkhc Zpz_sc00242.1.g00080.1.sm.mk Zpz_sc02606.1.g00070.1.sm.mkhc Zpz_sc01256.1.g00170.1.sm.mk Zpz_sc03056.1.g00080.1.sm.mk Zpz_sc00145.1.g00390.1.am.mk Zpz_sc00209.1.g00240.1.sm.mk Zpz_sc04621.1.g00020.1.sm.mkhc Zpz_sc00493.1.g00020.1.sm.mkhc Zpz_sc00220.1.g00310.1.sm.mkhc Zpz_sc00733.1.g00110.1.sm.mkhc Zpz_sc00487.1.g00070.1.am.mk Zpz_sc00819.1.g00090.1.sm.mkhc
Zpz_sc00358.1.g00230.1.sm.mkhc Zpz_sc02617.1.g00070.1.sm.mk Zpz_sc00660.1.g00080.1.am.mk Zpz_sc03786.1.g00020.1.am.mk Zpz_sc03197.1.g00030.1.am.mk Zpz_sc00714.1.g00250.1.sm.mkhc Zpz_sc00363.1.g00310.1.am.mk Zpz_sc04027.1.g00010.1.sm.mk Zpz_sc00171.1.g00140.1.sm.mkhc Zpz_sc03882.1.g00050.1.sm.mkhc Zpz_sc01237.1.g00060.1.sm.mkhc Zpz_sc00374.1.g00120.1.am.mk Zpz_sc00315.1.g00260.1.am.mkhc Zpz_sc00097.1.g00150.1.sm.mkhc Zpz_sc00145.1.g00400.1.am.mk Zpz_sc08609.1.g00010.1.sm.mk Zpz_sc00480.1.g00020.1.sm.mkhc Zpz_sc06753.1.g00010.1.sm.mk Zpz_sc00019.1.g00220.1.am.mkhc Zpz_sc01421.1.g00080.1.am.mk Zpz_sc01055.1.g00250.1.am.mk Zpz_sc00734.1.g00120.1.sm.mkhc Zpz_sc00321.1.g00130.1.am.mk Zpz_sc00579.1.g00200.1.sm.mkhc Zpz_sc00714.1.g00010.1.am.mkhc
Zpz_sc00926.1.g00040.1.sm.mkhc Zpz_sc00049.1.g00250.1.am.mk Zpz_sc02594.1.g00040.1.sm.mkhc Zpz_sc02100.1.g00060.1.am.mk Zpz_sc00232.1.g00270.1.am.mk Zpz_sc00894.1.g00160.1.sm.mk Zpz_sc00553.1.g00120.1.am.mk Zpz_sc02301.1.g00030.1.sm.mk Zpz_sc00027.1.g00130.1.sm.mk Zpz_sc01200.1.g00100.1.sm.mkhc Zpz_sc00069.1.g00700.1.am.mk Zpz_sc02223.1.g00060.1.sm.mk Zpz_sc00007.1.g01800.1.sm.mkhc Zpz_sc04360.1.g00020.1.sm.mkhc Zpz_sc00370.1.g00150.1.am.mk Zpz_sc00341.1.g00360.1.sm.mkhc Zpz_sc00078.1.g00010.1.sm.mkhc Zpz_sc00616.1.g00070.1.sm.mk Zpz_sc01370.1.g00080.1.sm.mkhc Zpz_sc00048.1.g00050.1.am.mk Zpz_sc02041.1.g00090.1.am.mk Zpz_sc02012.1.g00150.1.sm.mk Zpz_sc01177.1.g00020.1.am.mk Zpz_sc01396.1.g00010.1.sm.mk Zpz_sc02764.1.g00070.1.sm.mk
